# Cell cycle organisation > DNA replication

Organism: Micromonas commoda
Source: MapMan bin assignment (PLAZA 5.0)

Cell cycle organisation > DNA replication > preinitiation (16):
MCO12G153 MCO02G007 MCO07G225 MCO05G739 MCO13G108 MCO01G695 MCO11G226 MCO03G595 MCO01G199 MCO02G357 MCO01G344 MCO08G313 MCO08G197 MCO09G187 MCO01G719 MCO16G222

Cell cycle organisation > DNA replication > initiation (7):
- MCO01G144
- MCO03G169
- MCO03G518
- MCO08G248
- MCO12G383
- MCO14G052
- MCO15G371

Cell cycle organisation > DNA replication > elongation (19):
MCO01G698 MCO02G188 MCO02G430 MCO02G508 MCO03G010 MCO05G447 MCO07G139 MCO09G325 MCO10G401 MCO11G135 MCO11G533 MCO13G013 MCO13G571 MCO14G014 MCO14G309 MCO15G204 MCO16G215 MCO16G356 MCO16G420

Cell cycle organisation > DNA replication > maturation (2):
- MCO07G337
- MCO11G338

Cell cycle organisation > DNA replication > telomere replication (9):
MCO14G264, MCO05G023, MCO05G569, MCO04G189, MCO04G433, MCO06G225, MCO03G604, MCO13G090, MCO01G535

Cell cycle organisation > DNA replication > endoreduplication (2):
- MCO01G458
- MCO09G243

Identifier: 13.2
Parent bin: Cell cycle organisation
Child terms with annotated genes: Cell cycle organisation > DNA replication > preinitiation (16); Cell cycle organisation > DNA replication > initiation (7); Cell cycle organisation > DNA replication > elongation (19); Cell cycle organisation > DNA replication > maturation (2); Cell cycle organisation > DNA replication > telomere replication (9); Cell cycle organisation > DNA replication > endoreduplication (2)
